# Glutathione metabolism - Marinobacter metalliresistant
KEGG pathway mmee00480
Organism: Marinobacter metalliresistant (Prokaryotes > Bacteria > other Gammaproteobacteria > Marinobacter)
Projected from a reference pathway through KEGG orthologs, so not all of it need apply to this organism.
Class: Metabolism > Metabolism of other amino acids

## Glutathione biosynthesis, glutamate => glutathione (module M00118, complete in this genome)
1) L-Glutamate => gamma-L-Glutamyl-L-cysteine. ATP + L-Glutamate + L-Cysteine <=> ADP + Orthophosphate + gamma-L-Glutamyl-L-cysteine (R00894, EC 6.3.2.2). Catalysed by glutamate---cysteine ligase: gshA (NLK58_15355).
2) gamma-L-Glutamyl-L-cysteine => Glutathione. ATP + gamma-L-Glutamyl-L-cysteine + Glycine <=> ADP + Orthophosphate + Glutathione (R00497, EC 6.3.2.3). Catalysed by glutathione synthase: gshB (NLK58_14030).

## Further reactions
  5-Oxoproline => L-Glutamate. ATP + 5-Oxoproline + 2 H2O <=> ADP + Orthophosphate + L-Glutamate (R00251, EC 3.5.2.9). Catalysed by 5-oxoprolinase (ATP-hydrolysing) subunit A: NLK58_07610.
  NADPH + Glutathione disulfide => NADP+ + Glutathione. 2 Glutathione + NADP+ <=> Glutathione disulfide + NADPH + H+ (R00115, EC 1.8.1.7). Catalysed by glutathione reductase (NADPH): gorA (NLK58_02040).
  Glutathione => Glutathione disulfide. Hydrogen peroxide + 2 Glutathione <=> Glutathione disulfide + 2 H2O (R00274, EC 1.11.1.9). Catalysed by glutathione peroxidase: NLK58_04225.
  Glutathione => Cys-Gly + L-Glutamate. Glutathione + H2O <=> Cys-Gly + L-Glutamate (R00494, EC 3.4.19.13). Catalysed by gamma-glutamyltranspeptidase / glutathione hydrolase: ggt (NLK58_00775).
  Cys-Gly => Glycine + L-Cysteine. Cys-Gly + H2O <=> L-Cysteine + Glycine (R00899, EC 3.4.11.1, 3.4.11.2). Catalysed by leucyl aminopeptidase: NLK58_00360; aminopeptidase N: pepN (NLK58_19655).
  Glutathione + L-Amino acid => (5-L-Glutamyl)-L-amino acid + Cys-Gly. Glutathione + L-Amino acid <=> Cys-Gly + (5-L-Glutamyl)-L-amino acid (R01262, EC 2.3.2.2). Catalysed by gamma-glutamyltranspeptidase / glutathione hydrolase: ggt.
  RX + Glutathione => R-S-Glutathione. RX + Glutathione <=> Halide + R-S-Glutathione (R03522, EC 2.5.1.18). Catalysed by glutathione S-transferase: NLK58_08200, NLK58_11115.
  R-S-Glutathione => R-S-Cysteinylglycine + L-Glutamate. R-S-Glutathione + H2O <=> R-S-Cysteinylglycine + L-Glutamate (R03916, EC 2.3.2.2). Catalysed by gamma-glutamyltranspeptidase / glutathione hydrolase: ggt.
  R-S-Cysteinylglycine => S-Substituted L-cysteine + Glycine. R-S-Cysteinylglycine + H2O <=> S-Substituted L-cysteine + Glycine (R04951, EC 3.4.11.1, 3.4.11.2). Catalysed by leucyl aminopeptidase: NLK58_00360; aminopeptidase N: pepN.
  Glutathione <=> Cys-Gly + 5-Oxoproline (R11861, EC 4.3.2.7). Catalysed by glutathione-specific gamma-glutamylcyclotransferase: NLK58_13770.
  Glutathione => Glutathione disulfide. 2 Glutathione + ROOH <=> Glutathione disulfide + H2O + ROH (R12578, EC 1.11.1.27). Catalysed by glutaredoxin/glutathione-dependent peroxiredoxin: NLK58_13670.
  NADP+ => NADPH. Isocitrate + NADP+ <=> 2-Oxoglutarate + CO2 + NADPH + H+ (R00267, EC 1.1.1.42). Catalysed by isocitrate dehydrogenase: NLK58_12700.
  NADP+ => NADPH. 6-Phospho-D-gluconate + NADP+ <=> D-Ribulose 5-phosphate + CO2 + NADPH + H+ (R01528, EC 1.1.1.44). Catalysed by 6-phosphogluconate dehydrogenase: gnd (NLK58_02710).
  NADP+ => NADPH. beta-D-Glucose 6-phosphate + NADP+ <=> D-Glucono-1,5-lactone 6-phosphate + NADPH + H+ (R02736, EC 1.1.1.363, 1.1.1.49). Catalysed by glucose-6-phosphate 1-dehydrogenase: zwf (NLK58_02705), zwf (NLK58_04625).
  L-Ornithine => Putrescine. L-Ornithine <=> Putrescine + CO2 (R00670, EC 4.1.1.17). Catalysed by ornithine decarboxylase: NLK58_12765.
  Putrescine => Spermidine. S-Adenosylmethioninamine + Putrescine <=> 5'-Methylthioadenosine + Spermidine (R01920, EC 2.5.1.16). Catalysed by spermidine synthase: speE (NLK58_15635).
  Cadaverine => Aminopropylcadaverine. S-Adenosylmethioninamine + Cadaverine <=> 5'-Methylthioadenosine + Aminopropylcadaverine (R08359, EC 2.5.1.16). Catalysed by spermidine synthase: speE.

## Other genes on the map
  NLK58_11435

## Modules complete in this genome
  Glutathione biosynthesis, glutamate => glutathione (M00118)
